Pyruvate metabolism in Idiomarina xiamenensis 10 D 4
Subsystem of EMBL GEMs Idiomarina xiamenensis 10 D 4, a genome-scale metabolic model of Idiomarina xiamenensis 10 D 4. It holds 6 reactions and 6 genes.
The model file names no subsystems; reactions are grouped by the subsystem or pathway that their identifiers have in BiGG, VMH, KEGG or MetaCyc, so a group may be only a fragment of its pathway.

- Acetate + ATP + CoA -> Acetyl-CoA + AMP + Diphosphate in the cytosol. Acetyl-CoA synthetase (EC 6.2.1.1), encoded by WP_008488061.1 or WP_008489306.1.
- Acetate + Succinyl-CoA <-> Acetyl-CoA + Succinate in the cytosol. Succinyl-CoA:acetate CoA transferase (EC 2.8.3.18), encoded by WP_040502580.1.
- Ethanol + NAD+ <-> Acetaldehyde + H+ + NADH in the cytosol. Alcohol dehydrogenase (ethanol) (EC 1.1.1.71), encoded by WP_008488473.1.
- Acetol + H+ + NADPH -> (S)-Propane-1,2-diol + NADP+ in the cytosol. Aldose reductase (acetol), no gene assigned.
- L-Lactate <-> D-Lactate in the cytosol. Lactate racemase (EC 5.1.2.1), no gene assigned.
- ATP [cytosol] + H2O [cytosol] + Sodium [cytosol] -> ADP [cytosol] + H+ [cytosol] + Phosphate [cytosol] + Sodium [extracellular space]. Sodium transport out via ABC system (EC 3.6.3.15, 3.6.3.7), encoded by WP_008487649.1 and WP_008487650.1.

Genes: WP_008488061.1, WP_008489306.1, WP_008488473.1, WP_008487649.1, WP_008487650.1, WP_040502580.1